Organism: Psychrobacter immobilis. Proteins placed by automatic annotation (unreviewed entries).

Sub-pathway: CDP-diacylglycerol from sn-glycerol 3-phosphate
Step 1 of 3: glycerol-3-phosphate 1-O-acyltransferase (EC 2.3.1.15). Genes: C8D84_104171 (A0A2V2A4D2)
  sn-glycerol 3-phosphate + an acyl-CoA = a 1-acyl-sn-glycero-3-phosphate + CoA [RHEA:15325]
Step 3 of 3: phosphatidate cytidylyltransferase (EC 2.7.7.41). Genes: C8D84_103267 (A0A2V1ZWW6)
  a 1,2-diacyl-sn-glycero-3-phosphate + CTP + H(+) = a CDP-1,2-diacyl-sn-glycerol + diphosphate [RHEA:16229]

Pathway: CDP-diacylglycerol biosynthesis (phospholipid metabolism) in Psychrobacter immobilis.
